# Col18a1
Organism: Rattus norvegicus

Receptors in cell-cell communication lists:
- Gpc1 (Glypican-1): listed by ConnectomeDB2025; inferred from the human pair; PMID 11336704
- Gpc4: listed by ConnectomeDB2025; inferred from the human pair; PMID 11336704
- Itga5: listed by ConnectomeDB2025; inferred from the human pair; PMID 11158588, 12682293
- Itgav: listed by ConnectomeDB2025; inferred from the human pair; PMID 11158588, 12682293
- Itgb1 (Integrin beta-1): listed by ConnectomeDB2025; inferred from the human pair; PMID 12682293
- Itgb3 (Integrin beta-3): listed by ConnectomeDB2025; inferred from the human pair; PMID 12682293
- Kdr (Vascular endothelial growth factor receptor 2): listed by ConnectomeDB2025; inferred from the human pair; PMID 12029087
- Ptprs (Receptor-type tyrosine-protein phosphatase S): listed by ConnectomeDB2025; inferred from the human pair; PMID 11865065